UDP-alpha-D-glucuronate biosynthesis in Halogeometricum borinquense DSM 11551

Class: Nucleotide-sugar biosynthesis. Proteins placed by automatic annotation (unreviewed entries).

Sub-pathway: UDP-alpha-D-glucuronate from UDP-alpha-D-glucose
Step 1 of 1: UDP-glucose 6-dehydrogenase (EC 1.1.1.22). Genes: Hbor_16990 (E4NLR4)
  UDP-alpha-D-glucose + 2 NAD(+) + H2O = UDP-alpha-D-glucuronate + 2 NADH + 3 H(+) [RHEA:23596]
